Organism: Flagellimonas lutaonensis. Proteins placed by automatic annotation (unreviewed entries).

Sub-pathway: (S)-dihydroorotate from bicarbonate
Step 1 of 3: carbamoyl-phosphate synthase (glutamine-hydrolyzing) (EC 6.3.5.5); glutaminase (EC 3.5.1.2). Genes: carA (VC82_740, A0A0D5YQ64)
  hydrogencarbonate + L-glutamine + 2 ATP + H2O = carbamoyl phosphate + L-glutamate + 2 ADP + phosphate + 2 H(+) [RHEA:18633]
  L-glutamine + H2O = L-glutamate + NH4(+) [RHEA:15889]
Step 2 of 3: aspartate carbamoyltransferase (EC 2.1.3.2). Genes: pyrB (VC82_318, A0A0D5YP33)
  carbamoyl phosphate + L-aspartate = N-carbamoyl-L-aspartate + phosphate + H(+) [RHEA:20013]

Sub-pathway: orotate from (S)-dihydroorotate (quinone route)
Step 1 of 1: dihydroorotate dehydrogenase (quinone) (EC 1.3.5.2). Genes: pyrD (VC82_451, A0A0D5YQL2)
  (S)-dihydroorotate + a quinone = orotate + a quinol [RHEA:30187]

Sub-pathway: UMP from orotate
Step 1 of 2: orotate phosphoribosyltransferase (EC 2.4.2.10). Genes: pyrE (VC82_2206, A0A0D5YV75)
  orotidine 5'-phosphate + diphosphate = orotate + 5-phospho-alpha-D-ribose 1-diphosphate [RHEA:10380]
Step 2 of 2: orotidine-5'-phosphate decarboxylase (EC 4.1.1.23). Genes: pyrF (VC82_510, A0A0D5YQI5)
  orotidine 5'-phosphate + H(+) = UMP + CO2 [RHEA:11596]

Pathway: UMP biosynthesis via de novo pathway (pyrimidine metabolism) in Flagellimonas lutaonensis.
